Starch and sucrose metabolism in Sinomonas humi MUSC 117
Subsystem of EMBL GEMs Sinomonas humi MUSC 117, a genome-scale metabolic model of Sinomonas humi MUSC 117. It holds 3 reactions and 4 genes.
The model file names no subsystems; reactions are grouped by the subsystem or pathway that their identifiers have in BiGG, VMH, KEGG or MetaCyc, so a group may be only a fragment of its pathway.

1. Beta-glucosidase (BGLA), EC 3.2.1.74
   H2O + Cellobiose -> 2 D-Glucose  (cytosol)
   Genes: WP_043121908.1 or WP_052206939.1

2. Alpha glucosidase (MALT), EC 3.2.1.20
   H2O + Maltose -> 2 D-Glucose  (cytosol)
   Genes: WP_043125080.1

3. Maltose phosphorylase (MPL), EC 2.4.1.8
   Maltose + Phosphate -> D-Glucose + Beta D Glucose 1 phosphate  (cytosol)
   Genes: WP_043124646.1